# Peroxisome - Rickettsia peacockii
KEGG pathway rpk04146
Organism: Rickettsia peacockii (Prokaryotes > Bacteria > Alphaproteobacteria > Rickettsia)
Projected from a reference pathway through KEGG orthologs, so not all of it need apply to this organism.
Class: Cellular Processes > Transport and catabolism

[Genes]
* RPR_02250: isocitrate dehydrogenase [K00031; EC 1.1.1.42]
* RPR_00170: superoxide dismutase [K04564; EC 1.15.1.1]
